Organism: Sistotremastrum niveocremeum HHB9708. Proteins placed by automatic annotation (unreviewed entries).

Member: ribonucleoside-diphosphate reductase (EC 1.17.4.1). Genes: SISNIDRAFT_455917 (A0A164T8J0)
  a 2'-deoxyribonucleoside 5'-diphosphate + [thioredoxin]-disulfide + H2O = a ribonucleoside 5'-diphosphate + [thioredoxin]-dithiol [RHEA:23252]

Pathway: DNA replication (genetic information processing) in Sistotremastrum niveocremeum HHB9708.
